IMP biosynthesis via salvage pathway in Halobacillus dabanensis

Class: Purine metabolism. Proteins placed by automatic annotation (unreviewed entries).

Sub-pathway: IMP from hypoxanthine
Step 1 of 1: hypoxanthine phosphoribosyltransferase (EC 2.4.2.8). Genes: SAMN04487936_1137 (A0A1I3Z6W0)
  GMP + diphosphate = guanine + 5-phospho-alpha-D-ribose 1-diphosphate [RHEA:25424]
  IMP + diphosphate = hypoxanthine + 5-phospho-alpha-D-ribose 1-diphosphate [RHEA:17973]
